L-valine biosynthesis in Vitis vinifera

Class: Amino-acid biosynthesis. Proteins placed by automatic annotation (unreviewed entries).

Sub-pathway: L-valine from pyruvate
Step 1 of 4: acetolactate synthase (EC 2.2.1.6). Genes: VIT_14s0068g01960 (F6H3X4), VIT_16s0022g01030 (F6HAT2)
  2 pyruvate + H(+) = (2S)-2-acetolactate + CO2 [RHEA:25249]
Step 2 of 4: ketol-acid reductoisomerase (NADP(+)) (EC 1.1.1.86); ketol-acid reductoisomerase [NAD(P)(+)] (EC 1.1.1.383). Genes: VIT_12s0028g02340 (A5AGN5)
  (2R)-2,3-dihydroxy-3-methylbutanoate + NADP(+) = (2S)-2-acetolactate + NADPH + H(+) [RHEA:22068]
  (2R,3R)-2,3-dihydroxy-3-methylpentanoate + NADP(+) = (S)-2-ethyl-2-hydroxy-3-oxobutanoate + NADPH + H(+) [RHEA:13493]
Step 3 of 4: dihydroxy-acid dehydratase (EC 4.2.1.9). Genes: VIT_05s0051g00830 (F6HS67)
  (2R)-2,3-dihydroxy-3-methylbutanoate = 3-methyl-2-oxobutanoate + H2O [RHEA:24809]
  (2R,3R)-2,3-dihydroxy-3-methylpentanoate = (S)-3-methyl-2-oxopentanoate + H2O [RHEA:27694]

Not placed at a step:
Other members. Genes: VIT_00s0220g00110 (D7SYQ0), VIT_05s0094g01110 (D7T2J8), VIT_10s0003g01190 (D7TJK5)
